Organism: Ulvibacter antarcticus. Proteins placed by automatic annotation (unreviewed entries).

Member: glycine hydroxymethyltransferase (EC 2.1.2.1). Genes: glyA (BXY75_1750, A0A3L9Z3I2)
  (6R)-5,10-methylene-5,6,7,8-tetrahydrofolate + glycine + H2O = (6S)-5,6,7,8-tetrahydrofolate + L-serine [RHEA:15481]
Member: methylenetetrahydrofolate reductase (NADH) (EC 1.5.1.54); methylenetetrahydrofolate reductase [NAD(P)H] (EC 1.5.1.20). Genes: BXY75_3100 (A0A3L9Y937)
  (6S)-5-methyl-5,6,7,8-tetrahydrofolate + NAD(+) = (6R)-5,10-methylene-5,6,7,8-tetrahydrofolate + NADH + H(+) [RHEA:19821]
Member: methylenetetrahydrofolate dehydrogenase (NADP(+)) (EC 1.5.1.5); methenyltetrahydrofolate cyclohydrolase (EC 3.5.4.9). Genes: folD (BXY75_2923, A0A3L9YRD7)
  (6R)-5,10-methylene-5,6,7,8-tetrahydrofolate + NADP(+) = (6R)-5,10-methenyltetrahydrofolate + NADPH [RHEA:22812]
  (6R)-5,10-methenyltetrahydrofolate + H2O = (6R)-10-formyltetrahydrofolate + H(+) [RHEA:23700]

Pathway: tetrahydrofolate interconversion (one-carbon metabolism) in Ulvibacter antarcticus.
